EMBL GEMs Methylophaga lonarensis MPL: Pyruvate metabolism
Organism: Methylophaga lonarensis MPL
4 reactions and 6 genes.
The model file names no subsystems; reactions are grouped by the subsystem or pathway that their identifiers have in BiGG, VMH, KEGG or MetaCyc, so a group may be only a fragment of its pathway.

- Acetate + ATP ⇌ Acetyl phosphate + ADP in the cytosol. Acetate kinase (EC 2.7.2.15), encoded by WP_009725358.1.
- Acetol + H+ + NADPH → (S)-Propane-1,2-diol + NADP+ in the cytosol. Aldose reductase (acetol), no gene assigned.
- D-Lactate + NAD+ ⇌ H+ + NADH + Pyruvate in the cytosol. D-lactate dehydrogenase (EC 1.1.1.28), encoded by WP_009726043.1.
- H+ + Oxaloacetate → CO2 + Pyruvate in the cytosol. Oxaloacetate decarboxylase (EC 4.1.1.3), encoded by WP_040576887.1 or (WP_009726649.1 and WP_009726650.1 and WP_009726651.1).

Genes: WP_009725358.1, WP_009726043.1, WP_040576887.1, WP_009726649.1, WP_009726650.1, WP_009726651.1